Organism: Nocardia coubleae. Proteins placed by automatic annotation (unreviewed entries).

Member: tRNA (guanine(46)-N(7))-methyltransferase (EC 2.1.1.33). Genes: trmB (HGA10_09010, A0A846W4G5)
  guanosine(46) in tRNA + S-adenosyl-L-methionine = N(7)-methylguanosine(46) in tRNA + S-adenosyl-L-homocysteine [RHEA:42708]

Pathway: N(7)-methylguanine-tRNA biosynthesis (trna modification) in Nocardia coubleae.
